A KEGG organism pathway
Organism: Parasedimentitalea marina (Prokaryotes > Bacteria > Alphaproteobacteria > Parasedimentitalea)
Projected from a reference pathway through KEGG orthologs, so not all of it need apply to this organism.

Genes
- EBB79_12350: exonuclease [K02342; EC 2.7.7.7]
- dnaQ (EBB79_20710): DNA polymerase III subunit epsilon [K02342; EC 2.7.7.7]
- EBB79_17305: DNA polymerase III subunit alpha [K02337; EC 2.7.7.7]
- EBB79_18250: DNA polymerase III subunit gamma/tau [K02343; EC 2.7.7.7]
- EBB79_04930: DNA polymerase III subunit delta' [K02341; EC 2.7.7.7]
- EBB79_19590: DNA polymerase III subunit delta [K02340; EC 2.7.7.7]
- EBB79_09605: DNA polymerase III subunit chi [K02339; EC 2.7.7.7]
- EBB79_00010: DNA polymerase III subunit beta [K02338; EC 2.7.7.7]
- EBB79_06865: replicative DNA helicase [K02314; EC 5.6.2.3]
- EBB79_14720: DNA primase [K02316; EC 2.7.7.101]
- ssb (EBB79_11050): single-stranded DNA-binding protein [K03111]
- EBB79_01015: ribonuclease HI [K03469; EC 3.1.26.4]
- EBB79_24345: ribonuclease HII [K03470; EC 3.1.26.4]
- polA (EBB79_00230): DNA polymerase I [K02335; EC 2.7.7.7]
- ligA (EBB79_10920): NAD-dependent DNA ligase LigA [K01972; EC 6.5.1.2]

Name of this pathway: DNA replication - Parasedimentitalea marina
KEGG pathway sedi03030
Class: Genetic Information Processing > Replication and repair
